Disease: HYPOPIGMENTATION, ORGANOMEGALY, AND DELAYED MYELINATION AND DEVELOPMENT
Species: Mus musculus
Database: Rat Genome Database disease ontology annotations
Description: A disease characterized by hypopigmented skin and hair with normally pigmented irides; organomegaly including enlargement of liver, kidney, and spleen; and delayed myelination on brain MRI accompanied by developmental delay in both gross and fine motor skills. Biopsy findings from skin and other organs are consistent with a lysosomal storage disorder.
Identifier: DOID:9004721
Synonyms: HOD
Parent terms: is a lysosomal storage disease; is a Hypopigmentation; is a Developmental Disabilities
Evidence codes: ISO sequence orthology

Genes annotated directly (1):
- Clcn7 (chloride channel, voltage-sensitive 7): ISO from OMIM; ISO from ClinVar PMID:25741868
